A KEGG organism pathway
Organism: Streptococcus gallolyticus UCN34 (Prokaryotes > Bacteria > Bacilli > Streptococcus)
Genes are placed on KEGG's reference pathway by orthology. The organism may not use every step.

Reactions
L-Tyrosine => L-Tyrosyl-tRNA(Tyr). ATP + L-Tyrosine + tRNA(Tyr) <=> AMP + Diphosphate + L-Tyrosyl-tRNA(Tyr) (R02918, EC 6.1.1.1). Catalysed by tyrosyl-tRNA synthetase: tyrS (GALLO_0082).
L-Alanine => L-Alanyl-tRNA. ATP + L-Alanine + tRNA(Ala) <=> AMP + Diphosphate + L-Alanyl-tRNA (R03038, EC 6.1.1.7). Catalysed by alanyl-tRNA synthetase: alaS (GALLO_0674).
L-Arginine => L-Arginyl-tRNA(Arg). ATP + L-Arginine + tRNA(Arg) <=> AMP + Diphosphate + L-Arginyl-tRNA(Arg) (R03646, EC 6.1.1.19). Catalysed by arginyl-tRNA synthetase: argS (GALLO_2202).
L-Asparagine => L-Asparaginyl-tRNA(Asn). ATP + L-Asparagine + tRNA(Asn) <=> AMP + Diphosphate + L-Asparaginyl-tRNA(Asn) (R03648, EC 6.1.1.22). Catalysed by asparaginyl-tRNA synthetase: asnS (GALLO_1487).
L-Asparaginyl-tRNA(Asn) => L-Aspartyl-tRNA(Asn). L-Asparaginyl-tRNA(Asn) + L-Glutamate + Orthophosphate + ADP <=> L-Aspartyl-tRNA(Asn) + L-Glutamine + ATP + H2O (R04212, EC 6.3.5.6). Catalysed by aspartyl-tRNA(Asn)/glutamyl-tRNA(Gln) amidotransferase subunit A: gatA (GALLO_1873); aspartyl-tRNA(Asn)/glutamyl-tRNA(Gln) amidotransferase subunit B: gatB (GALLO_1872); aspartyl-tRNA(Asn)/glutamyl-tRNA(Gln) amidotransferase subunit C: gatC (GALLO_1874).
L-Cysteine => L-Cysteinyl-tRNA(Cys). ATP + L-Cysteine + tRNA(Cys) <=> AMP + Diphosphate + L-Cysteinyl-tRNA(Cys) (R03650, EC 6.1.1.16). Catalysed by cysteinyl-tRNA synthetase: cysS (GALLO_0226).
L-Glutamate => L-Glutamyl-tRNA(Gln). ATP + L-Glutamate + tRNA(Gln) <=> AMP + Diphosphate + L-Glutamyl-tRNA(Gln) (R03651, EC 6.1.1.24). Catalysed by nondiscriminating glutamyl-tRNA synthetase: gltX (GALLO_2084).
Glutaminyl-tRNA => L-Glutamyl-tRNA(Gln). Glutaminyl-tRNA + L-Glutamate + Orthophosphate + ADP <=> L-Glutamyl-tRNA(Gln) + L-Glutamine + ATP + H2O (R03905, EC 6.3.5.7). Catalysed by aspartyl-tRNA(Asn)/glutamyl-tRNA(Gln) amidotransferase subunit A: gatA; aspartyl-tRNA(Asn)/glutamyl-tRNA(Gln) amidotransferase subunit B: gatB; aspartyl-tRNA(Asn)/glutamyl-tRNA(Gln) amidotransferase subunit C: gatC.
Glycine => Glycyl-tRNA(Gly). ATP + Glycine + tRNA(Gly) <=> AMP + Diphosphate + Glycyl-tRNA(Gly) (R03654, EC 6.1.1.14). Catalysed by glycyl-tRNA synthetase alpha chain: glyQ (GALLO_0391); glycyl-tRNA synthetase beta chain: glyS (GALLO_0392).
L-Histidine => L-Histidyl-tRNA(His). ATP + L-Histidine + tRNA(His) <=> AMP + Diphosphate + L-Histidyl-tRNA(His) (R03655, EC 6.1.1.21). Catalysed by histidyl-tRNA synthetase: hisS (GALLO_2209).
L-Isoleucine => L-Isoleucyl-tRNA(Ile). ATP + L-Isoleucine + tRNA(Ile) <=> AMP + Diphosphate + L-Isoleucyl-tRNA(Ile) (R03656, EC 6.1.1.5). Catalysed by isoleucyl-tRNA synthetase: ileS (GALLO_0609).
L-Leucine => L-Leucyl-tRNA. ATP + L-Leucine + tRNA(Leu) <=> AMP + Diphosphate + L-Leucyl-tRNA (R03657, EC 6.1.1.4). Catalysed by leucyl-tRNA synthetase: leuS (GALLO_0136).
L-Lysine => L-Lysyl-tRNA. ATP + L-Lysine + tRNA(Lys) <=> AMP + Diphosphate + L-Lysyl-tRNA (R03658, EC 6.1.1.6). Catalysed by lysyl-tRNA synthetase, class II: GALLO_1523.
L-Methionine => L-Methionyl-tRNA. ATP + L-Methionine + tRNA(Met) <=> AMP + Diphosphate + L-Methionyl-tRNA (R03659, EC 6.1.1.10). Catalysed by methionyl-tRNA synthetase: metS (GALLO_1730).
L-Methionyl-tRNA + 10-Formyltetrahydrofolate <=> Tetrahydrofolate + N-Formylmethionyl-tRNA (R03940, EC 2.1.2.9). Catalysed by methionyl-tRNA formyltransferase: fmt (GALLO_0491).
L-Phenylalanine => L-Phenylalanyl-tRNA(Phe). ATP + L-Phenylalanine + tRNA(Phe) <=> AMP + Diphosphate + L-Phenylalanyl-tRNA(Phe) (R03660, EC 6.1.1.20). Catalysed by phenylalanyl-tRNA synthetase alpha chain: pheS (GALLO_0799); phenylalanyl-tRNA synthetase beta chain: pheT (GALLO_0801).
L-Proline => L-Prolyl-tRNA(Pro). ATP + L-Proline + tRNA(Pro) <=> AMP + Diphosphate + L-Prolyl-tRNA(Pro) (R03661, EC 6.1.1.15). Catalysed by prolyl-tRNA synthetase: proS (GALLO_0208).
L-Serine => L-Seryl-tRNA(Ser). ATP + L-Serine + tRNA(Ser) <=> AMP + Diphosphate + L-Seryl-tRNA(Ser) (R03662, EC 6.1.1.11). Catalysed by seryl-tRNA synthetase: serS (GALLO_0346).
L-Threonine => L-Threonyl-tRNA(Thr). ATP + L-Threonine + tRNA(Thr) <=> AMP + Diphosphate + L-Threonyl-tRNA(Thr) (R03663, EC 6.1.1.3). Catalysed by threonyl-tRNA synthetase: thrS (GALLO_1579).
L-Tryptophan => L-Tryptophanyl-tRNA(Trp). ATP + L-Tryptophan + tRNA(Trp) <=> AMP + Diphosphate + L-Tryptophanyl-tRNA(Trp) (R03664, EC 6.1.1.2). Catalysed by tryptophanyl-tRNA synthetase: trpS (GALLO_2256).
L-Valine => L-Valyl-tRNA(Val). ATP + L-Valine + tRNA(Val) <=> AMP + Diphosphate + L-Valyl-tRNA(Val) (R03665, EC 6.1.1.9). Catalysed by valyl-tRNA synthetase: valS (GALLO_0528).
L-Aspartate => L-Aspartyl-tRNA(Asp). tRNA(Asp) + L-Aspartate + ATP <=> L-Aspartyl-tRNA(Asp) + Diphosphate + AMP (R05577, EC 6.1.1.12). Catalysed by aspartyl-tRNA synthetase: aspS (GALLO_2207).
L-Glutamate => L-Glutamyl-tRNA(Glu). tRNA(Glu) + L-Glutamate + ATP <=> L-Glutamyl-tRNA(Glu) + Diphosphate + AMP (R05578, EC 6.1.1.24). Catalysed by nondiscriminating glutamyl-tRNA synthetase: gltX.
L-Serine => L-Seryl-tRNA(Sec). ATP + L-Serine + tRNA(Sec) <=> AMP + Diphosphate + L-Seryl-tRNA(Sec) (R08218, EC 6.1.1.11). Catalysed by seryl-tRNA synthetase: serS.

Other genes on the map
GALLO_t0001: tRNA-Ala [K14218]
GALLO_t0019: tRNA-Ala [K14218]
GALLO_t0033: tRNA-Ala [K14218]
GALLO_t0043: tRNA-Ala [K14218]
GALLO_t0047: tRNA-Ala [K14218]
GALLO_t0051: tRNA-Ala [K14218]
GALLO_t0009: tRNA-Arg [K14219]
GALLO_t0041: tRNA-Arg [K14219]
GALLO_t0062: tRNA-Arg [K14219]
GALLO_t0065: tRNA-Arg [K14219]
GALLO_t0071: tRNA-Arg [K14219]
GALLO_t0044: tRNA-Asn [K14220]
GALLO_t0048: tRNA-Asn [K14220]
GALLO_t0069: tRNA-Asn [K14220]
GALLO_t0003: tRNA-Asp [K14221]
GALLO_t0035: tRNA-Asp [K14221]
GALLO_t0053: tRNA-Asp [K14221]
GALLO_t0068: tRNA-Cys [K14222]
GALLO_t0030: tRNA-Gln [K14223]
GALLO_t0061: tRNA-Gln [K14223]
GALLO_t0064: tRNA-Gln [K14223]
GALLO_t0023: tRNA-Glu [K14224]
GALLO_t0058: tRNA-Glu [K14224]
GALLO_t0063: tRNA-Glu [K14224]
GALLO_t0070: tRNA-Glu [K14224]
GALLO_t0007: tRNA-Gly [K14225]
GALLO_t0016: tRNA-Gly [K14225]
GALLO_t0021: tRNA-Gly [K14225]
GALLO_t0039: tRNA-Gly [K14225]
GALLO_t0029: tRNA-His [K14226]
GALLO_t0017: tRNA-Ile [K14227]
GALLO_t0022: tRNA-Ile [K14227]
GALLO_t0057: tRNA-Ile [K14227]
GALLO_t0005: tRNA-Leu [K14228]
GALLO_t0008: tRNA-Leu [K14228]
GALLO_t0031: tRNA-Leu [K14228]
GALLO_t0037: tRNA-Leu [K14228]
GALLO_t0040: tRNA-Leu [K14228]
GALLO_t0045: tRNA-Leu [K14228]
GALLO_t0055: tRNA-Leu [K14228]
GALLO_t0066: tRNA-Leu [K14228]
GALLO_t0004: tRNA-Lys [K14229]
GALLO_t0032: tRNA-Lys [K14229]
GALLO_t0036: tRNA-Lys [K14229]
GALLO_t0054: tRNA-Lys [K14229]
GALLO_t0011: tRNA-Met [K14230]
GALLO_t0012: tRNA-Met [K14230]
GALLO_t0014: tRNA-Met [K14230]
GALLO_t0025: tRNA-Met [K14230]
GALLO_t0015: tRNA-Phe [K14231]
GALLO_t0026: tRNA-Phe [K14231]
GALLO_t0010: tRNA-Pro [K14232]
GALLO_t0042: tRNA-Pro [K14232]
GALLO_t0013: tRNA-Ser [K14233]
GALLO_t0018: tRNA-Ser [K14233]
GALLO_t0024: tRNA-Ser [K14233]
GALLO_t0049: tRNA-Ser [K14233]
GALLO_t0050: tRNA-Ser [K14233]
GALLO_t0067: tRNA-Ser [K14233]
GALLO_t0006: tRNA-Thr [K14234]
GALLO_t0038: tRNA-Thr [K14234]
GALLO_t0046: tRNA-Thr [K14234]
GALLO_t0056: tRNA-Thr [K14234]
GALLO_t0059: tRNA-Thr [K14234]
GALLO_t0028: tRNA-Trp [K14235]
GALLO_t0027: tRNA-Tyr [K14236]
GALLO_t0060: tRNA-Tyr [K14236]
GALLO_t0002: tRNA-Val [K14237]
GALLO_t0020: tRNA-Val [K14237]
GALLO_t0034: tRNA-Val [K14237]
GALLO_t0052: tRNA-Val [K14237]

Name of this pathway: Aminoacyl-tRNA biosynthesis - Streptococcus gallolyticus UCN34
KEGG pathway sga00970
Class: Genetic Information Processing > Translation
